Pathway: Streptomycin biosynthesis - Cuniculiplasma divulgatum
KEGG pathway cdiv00521
Organism: Cuniculiplasma divulgatum (Prokaryotes > Archaea > Thermoplasmatota > Cuniculiplasma)
The steps and any description are KEGG's general ones. This genome's genes are matched to them by orthology.
Class: Metabolism > Biosynthesis of other secondary metabolites

## dTDP-L-Rha biosynthesis, Glc-1P => dTDP-L-Rha (module M00793, complete in this genome)
(1) D-Glucose 1-phosphate => dTDP-glucose. dTTP + D-Glucose 1-phosphate <=> Diphosphate + dTDP-glucose (R02328, EC 2.7.7.24). Catalysed by glucose-1-phosphate thymidylyltransferase: CPM_0387.
(2) dTDP-glucose => dTDP-4-oxo-6-deoxy-D-glucose. dTDP-glucose <=> dTDP-4-oxo-6-deoxy-D-glucose + H2O (R06513, EC 4.2.1.46). Catalysed by dTDP-glucose 4,6-dehydratase: CPM_1055.
(3) dTDP-4-oxo-6-deoxy-D-glucose <=> dTDP-4-dehydro-beta-L-rhamnose (R06514, EC 5.1.3.13). Catalysed by dTDP-4-dehydrorhamnose 3,5-epimerase: CPM_1056.
(4) dTDP-4-dehydro-beta-L-rhamnose => dTDP-L-rhamnose. dTDP-L-rhamnose + NADP+ <=> dTDP-4-dehydro-beta-L-rhamnose + NADPH + H+ (R02777, EC 1.1.1.133). Catalysed by dTDP-4-dehydrorhamnose reductase: CPM_0388.

## Further reactions
D-Glucose 1-phosphate <=> D-Glucose 6-phosphate (R08639, EC 5.4.2.2). Catalysed by phosphomannomutase / phosphoglucomutase: CPM_0370.
1D-myo-Inositol 3-phosphate => myo-Inositol. 1D-myo-Inositol 3-phosphate + H2O <=> myo-Inositol + Orthophosphate (R01187, EC 3.1.3.25). Catalysed by myo-inositol-1(or 4)-monophosphatase: CPM_1498.
D-Glucose => D-Glucose 6-phosphate. ATP + D-Glucose <=> ADP + D-Glucose 6-phosphate (R00299, EC 2.7.1.2). Catalysed by glucokinase: CPM_0583.

## Modules complete in this genome
dTDP-L-Rha biosynthesis, Glc-1P => dTDP-L-Rha (M00793)
